Protoheme biosynthesis in Tricholomella constricta

Class: Porphyrin-containing compound metabolism. Proteins placed by automatic annotation (unreviewed entries).

Other members. Genes: D9615_002565 (A0A8H5M9R0)
